UMP biosynthesis via de novo pathway in Symmachiella dynata

Class: Pyrimidine metabolism. Proteins placed by automatic annotation (unreviewed entries).

Sub-pathway: (S)-dihydroorotate from bicarbonate
Step 1 of 3: carbamoyl-phosphate synthase (glutamine-hydrolyzing) (EC 6.3.5.5); glutaminase (EC 3.5.1.2). Genes: carA (Mal52_49040, A0A517ZV70)
  hydrogencarbonate + L-glutamine + 2 ATP + H2O = carbamoyl phosphate + L-glutamate + 2 ADP + phosphate + 2 H(+) [RHEA:18633]
  L-glutamine + H2O = L-glutamate + NH4(+) [RHEA:15889]
Step 1 of 3: carbamoyl-phosphate synthase (glutamine-hydrolyzing) (EC 6.3.5.5); carbamoyl-phosphate synthase (ammonia) (EC 6.3.4.16). Genes: carB (Mal52_49310, A0A517ZVC8)
  hydrogencarbonate + L-glutamine + 2 ATP + H2O = carbamoyl phosphate + L-glutamate + 2 ADP + phosphate + 2 H(+) [RHEA:18633]
  hydrogencarbonate + NH4(+) + 2 ATP = carbamoyl phosphate + 2 ADP + phosphate + 2 H(+) [RHEA:18029]
Step 2 of 3: aspartate carbamoyltransferase (EC 2.1.3.2). Genes: pyrB (Mal52_52120, A0A517ZW72)
  carbamoyl phosphate + L-aspartate = N-carbamoyl-L-aspartate + phosphate + H(+) [RHEA:20013]
Step 3 of 3: dihydroorotase (EC 3.5.2.3). Genes: pyrC_2 (Mal52_52130, A0A517ZW53)
  (S)-dihydroorotate + H2O = N-carbamoyl-L-aspartate + H(+) [RHEA:24296]

Sub-pathway: UMP from orotate
Step 1 of 2: orotate phosphoribosyltransferase (EC 2.4.2.10). Genes: pyrE (Mal52_12820, A0A517ZJZ3)
  orotidine 5'-phosphate + diphosphate = orotate + 5-phospho-alpha-D-ribose 1-diphosphate [RHEA:10380]
Step 2 of 2: orotidine-5'-phosphate decarboxylase (EC 4.1.1.23). Genes: pyrF (Mal52_06520, A0A517ZI96)
  orotidine 5'-phosphate + H(+) = UMP + CO2 [RHEA:11596]

Not placed at a step:
Member. Genes: pyrD (Mal52_23110, A0A517ZMY4)
  (S)-dihydroorotate + A = orotate + AH2 [RHEA:18073]
Other members. Genes: pyrDB (Mal52_09720, A0A517ZJ74), pyrK (Mal52_29770, A0A517ZPS7)
